folate transformations II

Organism: Solanum melongena
Source: EggplantCyc enzyme list, placed on PMN pathways by enzyme name (computationally predicted pathway/genome database)

Identifier: PWY-3841
Pathway class: Folate Transformations
Evidence in the reference record: computational

Summary (from the reference record of this pathway):
General information: The formation of the formyl and methyl derivatives of tetrahydrofolate (vitamin B9) (tetrahydrofolate biosynthesis II) directly involved in or representing sidesteps of the biosynthesis of this vital cofactors [PMID 9190084] [PMID 10785666] is displayed in this pathway. Folates are involved in a wide range of key metabolic functions in plants [PMID 11960743] [PMID 12644692] mediating fluxes through C1-pathways with a high demand for methylated compounds such as secondary metabolites [PMID 11337394]. Plants prefer the polyglutamylated forms of folates (compare folate polyglutamylation, folate polyglutamylation II) since the turnover rate of those compounds is markedly increased [PMID 9190084] and meets the high demands for folates as observed in plants [PMID 11960743]. In addition the conjugated forms of folate facilitate the retention of the vitamin within the cell and its subcellular compartments [PMID 1916088]. The plant enzymes involved in this pathway, although essentially catalyzing the same steps, have been found to differ in many regards from their bacterial counterparts [PMID 9190084] [PMID 14745019] [PMID 15500462]. Special information: Folates are tripartite molecules and are made up of pterin, p-aminobenzoate (pPABA) and glutamate moieties. The one-carbon units are either attached to the N-5 of the pterin moietie, to the N-10 of the pPAPA moiety or are brigded in between those two (e.g. 5,10-methenyl or methylene-THF). The different forms of folates are jointly connected and easily convertible into each other through a tight network of reactions (folate transformations I). Most of the enzymes have been identified in plants but some of them such as the formyltetrahydrofolate deformylase, presumably involved in the mutual conversion of tetrahydrofolate and its 10-formyl derivative remain to be demonstrated. Among the many folates (6S)-5-formyl-tetrahydrofolate mono-L-glutamate is the most enigmatic compound involved in the folate biosynthesis. (6S)-5-formyl-tetrahydrofolate mono-L-glutamate is the only folate derivative that does not serve as a cofactor in the C1-metabolism, but it is the most frequent and stable form of folates found in plants [PMID 8480361]. Moreover, (6S)-5-formyl-tetrahydrofolate mono-L-glutamate is known to inhibit most of the folate dependent enzymes at physiological concentrations. The biological role of this compound is still poorly understood but it has been discussed as factor involved in the regulation of essential biosynthetic steps such as the formation of serine during photorespiration [PMID 15888445] [PMID 12207015]. The complete set of folate enzymes is only present in mitochondria. However, the recent discovery that folylpolyglutamate synthases are present in cytosol, mitochondria and plastids with each of them encoded by a different gene in Arabidopsis thaliana [PMID 11752472] points to the fact that at least parts of the pathway can be carried out independently in those compartments. Interestingly, the enzyme hydrolyzing the polyglutamylated folates (γ-glutamyl hydrolase) has been found to be an extracellular enzyme in plants [PMID 8912628]. Consequently, the transport and exact conversion of folates and their derivatives within the different cell compartments and their regulation pattern remains to be clarified before successfully attempting the endeavor to genetically engineer this pathway.

Steps:
1. L-serine + a tetrahydrofolate <=> glycine + a 5,10-methylenetetrahydrofolate + H2O (EC 2.1.2.1; GLYOHMETRANS-RXN)
   enzyme: 5,10-methylenetetrahydrofolate:glycine hydroxymethyltransferase, encoded by SME2.5_01821.1_G00004.1, SME2.5_03006.1_G00001.1, SME2.5_03095.1_G00001.1, SME2.5_29571.1_G00001.1, SME2.5_00191.1_G00010.1, SME2.5_03747.1_G00005.1, SME2.5_03772.1_G00003.1, SME2.5_04275.1_G00004.1, SME2.5_04348.1_G00003.1, SME2.5_05968.1_G00004.1, SME2.5_00634.1_G00013.1
   follows step 3, 6
2. a 5,10-methylenetetrahydrofolate + dUMP => dTMP + a 7,8-dihydrofolate (EC 2.1.1.45; THYMIDYLATESYN-RXN)
   enzyme: thymidylate synthase, encoded by SME2.5_00925.1_G00002.1
   follows step 4
3. a 7,8-dihydrofolate + NADPH + H+ => a tetrahydrofolate + NADP+ (EC 1.5.1.3; DIHYDROFOLATEREDUCT-RXN)
   enzyme: dihydrofolate reductase, encoded by SME2.5_04153.1_G00001.1, SME2.5_00925.1_G00002.1, SME2.5_08853.1_G00001.1
4. glycine + a tetrahydrofolate + NAD+ => a 5,10-methylenetetrahydrofolate + ammonium + CO2 + NADH (EC 1.4.1.27; GCVMULTI-RXN)
   no enzyme is linked to this step in the database
   follows step 6
5. a 5,10-methylenetetrahydrofolate + H+ + NADH => a 5-methyltetrahydrofolate + NAD+ (EC 1.5.1.20; 1.5.1.20-RXN)
   enzyme: 5,10-methylenetetrahydrofolate reductase, encoded by SME2.5_09104.1_G00004.1, SME2.5_00002.1_G00017.1
   follows step 1
6. L-homocysteine + a 5-methyltetrahydrofolate => L-methionine + a tetrahydrofolate (EC 2.1.1.13; HOMOCYSMETB12-RXN)
   no enzyme is linked to this step in the database
7. a tetrahydrofolate + ATP + formate <=> an N10-formyltetrahydrofolate + ADP + phosphate (EC 6.3.4.3; FORMATETHFLIG-RXN)
   enzyme: formate:tetrahydropteroylpolyglutamate ligase, encoded by SME2.5_00157.1_G00020.1
8. a 5,10-methylenetetrahydrofolate + NADP+ <=> a 5,10-methenyltetrahydrofolate + NADPH (EC 1.5.1.5; METHYLENETHFDEHYDROG-NADP-RXN)
   enzyme: methylenetetrahydrofolate dehydrogenase, encoded by SME2.5_02257.1_G00007.1, SME2.5_00166.1_G00003.1, SME2.5_00361.1_G00002.1, SME2.5_00034.1_G00017.1
   follows step 1, 4
9. a (6S)-5-formyltetrahydrofolate + ATP => a 5,10-methenyltetrahydrofolate + ADP + phosphate (EC 6.3.3.2; 5-FORMYL-THF-CYCLO-LIGASE-RXN)
   enzyme: 5-formyltetrahydrofolate cyclo-ligase, encoded by SME2.5_04284.1_G00004.1, SME2.5_04284.1_G00005.1, SME2.5_05369.1_G00005.1
   follows step 10
10. a 5,10-methenyltetrahydrofolate + H2O => a (6S)-5-formyltetrahydrofolate + H+ (RXN-6321)
   no enzyme is linked to this step in the database
   follows step 8
11. a 5,10-methenyltetrahydrofolate + H2O <=> an N10-formyltetrahydrofolate + H+ (EC 3.5.4.9; METHENYLTHFCYCLOHYDRO-RXN)
   enzyme: methenyltetrahydrofolate cyclohydrolase, encoded by SME2.5_02257.1_G00007.1, SME2.5_00166.1_G00003.1, SME2.5_00361.1_G00002.1, SME2.5_00034.1_G00017.1
   follows step 9, 8

Genes (24): SME2.5_01821.1_G00004.1, SME2.5_03006.1_G00001.1, SME2.5_03095.1_G00001.1, SME2.5_29571.1_G00001.1, SME2.5_00191.1_G00010.1, SME2.5_03747.1_G00005.1, SME2.5_03772.1_G00003.1, SME2.5_04275.1_G00004.1, SME2.5_04348.1_G00003.1, SME2.5_05968.1_G00004.1, SME2.5_00634.1_G00013.1, SME2.5_00925.1_G00002.1, SME2.5_04153.1_G00001.1, SME2.5_08853.1_G00001.1, SME2.5_09104.1_G00004.1, SME2.5_00002.1_G00017.1, SME2.5_00157.1_G00020.1, SME2.5_02257.1_G00007.1, SME2.5_00166.1_G00003.1, SME2.5_00361.1_G00002.1, SME2.5_00034.1_G00017.1, SME2.5_04284.1_G00004.1, SME2.5_04284.1_G00005.1, SME2.5_05369.1_G00005.1
